16S rRNA modification in Methanomicrobium antiquum DSM 21220

Genome GCF_029633915.1 (Euryarchaeota); 6 of 16 orthologous groups present.

- RsmA, 16S rRNA A1518 and A1519 N6-dimethyltransferase RsmA/KsgA/DIM1 (COG0030; EC 2.1.1.182): L1994_RS03980 (WP_278100393.1, 256 aa)
  adenosine(1518)/adenosine(1519) in 16S rRNA + 4 S-adenosyl-L-methionine = N(6)-dimethyladenosine(1518)/N(6)-dimethyladenosine(1519) in 16S rRNA + 4 S-adenosyl-L-homocysteine + 4 H(+)
- IMP4, rRNA maturation protein Rpf1 (COG2136): L1994_RS03655 (WP_278100333.1, 133 aa)
- Nop10, rRNA maturation protein Nop10 (COG2260): L1994_RS04615 (WP_278100512.1, 52 aa)
- Tsr3, rRNA processing protein Tsr3, pseudoU aminocarboxypropyltransferase (COG2042; EC 2.5.1.-): L1994_RS10175 (WP_278100843.1, 163 aa)
- GAR1, rRNA processing protein Gar1 (COG3277): L1994_RS07590 (WP_278098849.1, 94 aa)
- RlmE, 16S rRNA U1369 methylase RlmE/FtsJ (COG0293): L1994_RS05465 (WP_278100670.1, 202 aa)
Not found in this genome: RsmB (COG0144), RsmC (COG2813), RsmD (COG0742), RsmE (COG1385), RsmG (COG0357), RmsH (COG0275), RsmI (COG0313), RimM (COG0806), RsuA (COG1187), YbeY (COG0319)
